N-acetylmuramate degradation in Iningainema tapete BLCC-T55

Class: Amino-sugar metabolism. Proteins placed by automatic annotation (unreviewed entries).

Member: N-acetylmuramic acid 6-phosphate etherase (EC 4.2.1.126). Genes: murQ (ICL16_01335, A0A8J6XEC5)
  N-acetyl-D-muramate 6-phosphate + H2O = N-acetyl-D-glucosamine 6-phosphate + (R)-lactate [RHEA:26410]
